A KEGG organism pathway
Organism: Candidatus Methylacidiphilum fumarolicum (Prokaryotes > Bacteria > Verrucomicrobiota > Methylacidiphilum)
Projected from a reference pathway through KEGG orthologs, so not all of it need apply to this organism.

Reactions
- 6-Deoxy-6-sulfo-D-fructose => 6-Deoxy-6-sulfo-D-fructose 1-phosphate. ATP + 6-Deoxy-6-sulfo-D-fructose <=> ADP + 6-Deoxy-6-sulfo-D-fructose 1-phosphate (R10970, EC 2.7.1.184). Catalysed by sulfofructose kinase: rbsK (MFUM_0304).
- (2R)-3-Sulfolactate <=> 3-Sulfopyruvate. (2R)-3-Sulfolactate + NAD+ <=> 3-Sulfopyruvate + NADH + H+ (R07136, EC 1.1.1.37). Catalysed by malate dehydrogenase: mdh (MFUM_1646).

The pathway described above: Sulfoquinovose metabolism - Candidatus Methylacidiphilum fumarolicum
KEGG pathway mfh00566
